1-deoxy-D-xylulose 5-phosphate biosynthesis in Spiroplasma phoeniceum P40

Class: Metabolic intermediate biosynthesis. Proteins placed by automatic annotation (unreviewed entries).

Other members. Genes: SDAV_001462 (A0A345DQD8)
